Organism: Penicillium solitum. Proteins placed by automatic annotation (unreviewed entries).

Sub-pathway: betaine aldehyde from choline (monooxygenase route)
Step 1 of 1: choline monooxygenase (EC 1.14.15.7). Genes: PENSOL_c085G11900 (A0A1V6QC98), PENSOL_c069G07880 (A0A1V6QHE1), PENSOL_c060G03931 (A0A1V6QLU7), PENSOL_c041G06278 (A0A1V6QU66), PENSOL_c035G03353 (A0A1V6QW14), PENSOL_c009G09453 (A0A1V6RB22)
  choline + 2 reduced [2Fe-2S]-[ferredoxin] + O2 + 2 H(+) = betaine aldehyde hydrate + 2 oxidized [2Fe-2S]-[ferredoxin] + H2O [RHEA:17769]

Pathway: betaine biosynthesis via choline pathway (amine and polyamine biosynthesis) in Penicillium solitum.
